Protoheme biosynthesis in Tepidicella xavieri

Class: Porphyrin-containing compound metabolism. Proteins placed by automatic annotation (unreviewed entries).

Sub-pathway: protoheme from protoporphyrin-IX
Step 1 of 1: protoporphyrin ferrochelatase (EC 4.98.1.1); coproporphyrin ferrochelatase (EC 4.99.1.9). Genes: hemH (DFR43_10682, A0A4R6UAG7)
  heme b + 2 H(+) = protoporphyrin IX + Fe(2+) [RHEA:22584]
  Fe-coproporphyrin III + 2 H(+) = coproporphyrin III + Fe(2+) [RHEA:49572]

Not placed at a step:
Other members. Genes: DFR43_1128 (A0A4R6U555)
